Organism: Tatumella ptyseos ATCC 33301. Proteins placed by automatic annotation (unreviewed entries).

Sub-pathway: phosphatidylethanolamine from CDP-diacylglycerol
Step 2 of 2: phosphatidylserine decarboxylase (EC 4.1.1.65). Genes: psd (GTPT_1012, A0A085JKS6)
  a 1,2-diacyl-sn-glycero-3-phospho-L-serine + H(+) = a 1,2-diacyl-sn-glycero-3-phosphoethanolamine + CO2 [RHEA:20828]

Pathway: phosphatidylethanolamine biosynthesis (phospholipid metabolism) in Tatumella ptyseos ATCC 33301.
